MapMan bin: Lipid metabolism > glycerolipid biosynthesis > phosphatidate > endoplasmic reticulum phosphatidate biosynthesis > NAD-dependent glycerol-3-phosphate dehydrogenase
Species: Aquilegia oxysepala
Database: MapMan bin assignment (PLAZA 5.0)
Identifier: 5.2.1.2.1
Parent bin: Lipid metabolism > glycerolipid biosynthesis > phosphatidate > endoplasmic reticulum phosphatidate biosynthesis

Genes assigned to this bin (1):
- Aqoxy2G00248
